L-tyrosine biosynthesis in Streptomyces spongiae

Class: Amino-acid biosynthesis. Proteins placed by automatic annotation (unreviewed entries).

Sub-pathway: (4-hydroxyphenyl)pyruvate from prephenate (NAD(+) route)
Step 1 of 1: prephenate dehydrogenase (EC 1.3.1.12). Genes: FNH08_34785 (A0A5N8XU24)
  prephenate + NAD(+) = 3-(4-hydroxyphenyl)pyruvate + CO2 + NADH [RHEA:13869]
